EMBL GEMs Colwellia psychrerythraea 34H 34H BAA 681: Lysine metabolism
Organism: Colwellia psychrerythraea 34H 34H BAA 681
6 reactions and 6 genes.
The model file names no subsystems; reactions are grouped by the subsystem or pathway that their identifiers have in BiGG, VMH, KEGG or MetaCyc, so a group may be only a fragment of its pathway.

1. Lysine oxygenase (LYSMO), EC 1.13.12.2
   L-Lysine + O2 => CO2 + H+ + H2O + 5-Aminopentanamide  (cytosol)

2. APENTAMAH, EC 3.5.1.30
   H2O + 5-Aminopentanamide => 5-Aminopentanoate + Ammonia  (cytosol)
   Genes: WP_011042852.1

3. 5-aminopentanoate:2-oxoglutarate aminotransferase (APTNAT), EC 2.6.1.48
   2-Oxoglutarate + 5-Aminopentanoate <=> L-Glutamate + 5-Oxopentanoate  (cytosol)
   Genes: WP_011045389.1

4. Glutarate-semialdehyde:NAD+ oxidoreductase (OXPTNDH), EC 1.2.1.20
   H2O + NAD+ + 5-Oxopentanoate => 2 H+ + NADH + Glutarate  (cytosol)
   Genes: WP_011042846.1 or WP_011045258.1

5. Glutaryl-CoA synthetase (GLCOAS), EC 6.2.1.6
   ATP + CoA + Glutarate => ADP + Phosphate + Glutaryl-CoA  (cytosol)
   Genes: WP_011043041.1

6. Glutaryl-CoA dehydrogenase (citosol) (GLUTCOADHc), EC 1.3.99.7
   FAD + H+ + Glutaryl-CoA => Crotonoyl-CoA + CO2 + FADH2  (cytosol)
   Genes: WP_011045392.1